EMBL GEMs Maribacter stanieri DSM 19891: Reactions with no subsystem
Organism: Maribacter stanieri DSM 19891
21 reactions and 17 genes.

reaction | equation | compartment | EC | gene rule | PMID
Arsenate reductase (thioredoxin) | Arsenate + Reduced thioredoxin => Arsenite + H2O + Oxidized thioredoxin | cytosol | 1.20.4.4 | BM296_RS15665 [WP_091904339_1] | -
4 carboxymuconolactone decarboxylase | 4-Carboxymuconolactone => CO2 + H+ + 5-Oxo-4,5-dihydrofuran-2-acetate | cytosol | 4.1.1.44 | BM296_RS09920 [WP_027064459_1] | -
Oxygen Independent coproporphyrinogen-III oxidase | 2 S-Adenosyl-L-methionine + Coproporphyrinogen III + 2 Nicotinamide adenine dinucleotide phosphate - reduced + 2 Ferredoxin (oxidized form 4:2) => 2 CO2 + 2 5'-Deoxyadenosine + 2 H+ + 2 L-Methionine + 2 Nicotinamide adenine dinucleotide phosphate + Protoporphyrinogen IX + 2 Ferredoxin (reduced form 4:2) | cytosol | - | hemW [WP_091902161_1] | -
Biomass reaction | 0.000215957 10-Formyltetrahydrofolate + 0.497466 L-Alanine + 0.000215957 S-Adenosyl-L-methionine + 0.286451 L-Arginine + 0.233442 L-Asparagine + 0.233442 L-Aspartate + 52.4155 ATP + 0.00504062 Calcium + 0.00504062 Chloride + 0.000557809 Coenzyme A + 9.68419e-05 Co2+ + 0.129292 CTP + 0.000686609 Cu2+ + 0.0886878 L-Cysteine + 0.0253397 DATP + 0.0261638 DCTP + 0.0261638 DGTP + 0.0253397 DTTP + 0.000215957 Flavin adenine dinucleotide oxidized + 0.00650293 Fe2+ + 0.00756142 Fe3+ + 0.254849 L-Glutamine + 0.254849 L-Glutamate + 0.59329 Glycine + 0.208303 GTP + 47.0666 H2O + 0.0917461 L-Histidine + 0.281354 L-Isoleucine + 0.189029 Potassium + 0.436303 L-Leucine + 0.332324 L-Lysine + 0.148832 L-Methionine + 0.00840103 Magnesium + 0.000215957 5,10-Methylenetetrahydrofolate + 0.000669178 Mn2+ + 9.68419e-05 Menaquinol 8 + 0.00177318 Nicotinamide adenine dinucleotide + 0.000432883 Nicotinamide adenine dinucleotide phosphate + 0.179414 L-Phenylalanine + 0.214074 L-Proline + 0.000215957 Pyridoxal 5'-phosphate + 0.000215957 Riboflavin + 0.208977 L-Serine + 0.004201 Sulfate + 0.000215957 5,6,7,8-Tetrahydrofolate + 0.000215957 Thiamine diphosphate + 0.245675 L-Threonine + 0.0550478 L-Tryptophan + 0.133541 L-Tyrosine + 0.0968419 Undecaprenyl-diphospho-N-acetylmuramoyl-(N-acetylglucosamine)-L-ala-D-glu-meso-2,6-diaminopimeloyl-D-ala-D-ala + 0.139553 UTP + 0.409798 L-Valine + 0.000330231 Zinc => 52.2462 ADP + 52.2462 H+ + 52.242 Phosphate + 0.749462 Diphosphate | cytosol | - | - | -
CYSS2 | O-Acetyl-L-serine + Thiosulfate => Acetate + S-Sulfo-L-cysteine | cytosol | 2.5.1.47 | cysM [WP_091904700_1] | -
Cysteine transaminase irreversible | L-Glutamate + Mercaptopyruvate => 2-Oxoglutarate + L-Cysteine | cytosol | 2.6.1.3 | - | -
3 hydroxyacyl CoA dehydratase  3 hydroxydodecanoyl CoA | (S)-3-Hydroxydodecanoyl-CoA <=> H2O + Trans Dodec 2 enoyl CoA | cytosol | - | - | -
3 hydroxyacyl CoA dehydrogenase  acetoacetyl CoA | Acetoacetyl-CoA + H+ + Nicotinamide adenine dinucleotide - reduced <=> Nicotinamide adenine dinucleotide + S 3 Hydroxybutyryl CoA | cytosol | - | BM296_RS11435 [WP_091903166_1] or BM296_RS12115 [WP_091903259_1] | -
3 hydroxyacyl CoA dehydratase  3 hydroxybutanoyl CoA | S 3 Hydroxybutyryl CoA <=> Crotonoyl-CoA + H2O | cytosol | - | - | -
Hydroxymethylglutaryl CoA synthase (ir) | Acetoacetyl-CoA + Acetyl-CoA + H2O => Coenzyme A + H+ + Hydroxymethylglutaryl CoA | cytosol | 2.3.3.10 | - | -
Hydroxymethylglutaryl CoA reductase (ir) | 2 H+ + 2 Nicotinamide adenine dinucleotide phosphate - reduced + Hydroxymethylglutaryl CoA => Coenzyme A + 2 Nicotinamide adenine dinucleotide phosphate + R Mevalonate | cytosol | 1.1.1.34 | BM296_RS01105 [WP_027066006_1] | -
IMP cyclohydrolase | 5-Formamido-1-(5-phospho-D-ribosyl)imidazole-4-carboxamide => H2O + IMP | cytosol | 3.5.4.10 | purH [WP_091900747_1] | -
Acetohydroxy acid isomeroreductase | (S)-2-Acetolactate + H+ + Nicotinamide adenine dinucleotide phosphate - reduced => (R)-2,3-Dihydroxy-3-methylbutanoate + Nicotinamide adenine dinucleotide phosphate | cytosol | 1.1.1.86 | ilvC [WP_027066708_1] | -
Phosphoglycerate kinase | 3-Phospho-D-glyceroyl phosphate + ADP <=> 3-Phospho-D-glycerate + ATP | cytosol | - | BM296_RS03785 [WP_027065493_1] | -
Phosphoglycerate mutase | 3-Phospho-D-glycerate <=> D-Glycerate 2-phosphate | cytosol | 5.4.2.12 | gpmI [WP_027067952_1] | -
PPGKr | D-Glucose 6-phosphate + H2O => D-Glucose + Phosphate | cytosol | 3.1.3.9 | ppgK [WP_027064718_1] | -
Xylose isomerase | D-Fructose => D-Glucose | cytosol | 5.3.1.5 | WP_091903609.1 | -
L-alanine dehydrogenase | H+ + Nicotinamide adenine dinucleotide - reduced + Ammonium + Pyruvate => L-Alanine + H2O + Nicotinamide adenine dinucleotide | cytosol | 1.4.1.1 | ald [WP_091901031_1] | -
Cystathionine g lyase | H2O + L Cystathionine => 2-Oxobutanoate + L-Cysteine + Ammonium | cytosol | - | BM296_RS02410 [WP_091901188_1] | -
Cystathionine b lyase | H2O + L Cystathionine => L-Homocysteine + Ammonium + Pyruvate | cytosol | - | BM296_RS16160 [WP_091904508_1] | -
Cystathionine b synthase | L-Homocysteine + L-Serine => H2O + L Cystathionine | cytosol | - | sbnA [WP_091903622_1] | -

Genes: ald, BM296_RS15665, BM296_RS09920, hemW, cysM, BM296_RS02410, BM296_RS16160, sbnA, BM296_RS11435, BM296_RS12115, BM296_RS01105, purH, ilvC, BM296_RS03785, gpmI, ppgK, WP_091903609.1